# Flagellar assembly - Variovorax paradoxus B4
KEGG pathway vpd02040
Organism: Variovorax paradoxus B4 (Prokaryotes > Bacteria > Betaproteobacteria > Variovorax)
Genes are placed on KEGG's reference pathway by orthology. The organism may not use every step.
Class: Cellular Processes > Cell motility

Genes:
  fliE (VAPA_1c43240): flagellar hook-basal body complex protein FliE [K02408]
  fliF (VAPA_1c43250): flagellar M-ring protein FliF [K02409]
  fliG (VAPA_1c43260): flagellar motor switch protein FliG [K02410]
  fliH (VAPA_1c43270): putative flagellar assembly protein FliH [K02411]
  fliI (VAPA_1c43280): flagellum-specific ATP synthase FliI [K02412; EC 7.4.2.8]
  fliJ (VAPA_1c43290): flagellar export protein FliJ [K02413]
  fliK2 (VAPA_1c43300): putative flagellar hook-length control protein FliK [K02414]
  fliL (VAPA_1c43310): putative flagellar basal body-associated protein FliL [K02415]
  fliM (VAPA_1c43320): flagellar motor switch protein FliM [K02416]
  fliN (VAPA_1c43330): putative flagellar motor switch protein FliN [K02417]
  fliO (VAPA_1c43340): putative flagellar biosynthetic protein FliO [K02418]
  fliP (VAPA_1c43350): flagellar biosynthetic protein FliP [K02419]
  fliQ (VAPA_1c43360): flagellar biosynthetic protein FliQ [K02420]
  fliR (VAPA_1c43370): flagellar biosynthetic protein FliR [K02421]
  flhA (VAPA_1c42960): flagellar biosynthesis protein FlhA [K02400]
  flhB (VAPA_1c42950): flagellar biosynthetic protein FlhB [K02401]
  flgA (VAPA_1c43570): putative flagella basal body P-ring formation protein FlgA [K02386]
  flgB (VAPA_1c43560): flagellar basal-body rod protein FlgB [K02387]
  flgC (VAPA_1c43550): flagellar basal-body rod protein FlgC [K02388]
  flgD (VAPA_1c43540): putative basal-body rod modification protein FlgD [K02389]
  flgE (VAPA_1c43530): flagellar hook protein FlgE [K02390]
  flgF (VAPA_1c43520): flagellar basal-body rod protein FlgF [K02391]
  flgG (VAPA_1c43510): flagellar basal-body rod protein FlgG [K02392]
  flgH (VAPA_1c43500): flagellar L-ring protein FlgH [K02393]
  flgI (VAPA_1c43490): flagellar P-ring protein FlgL [K02394]
  flgJ (VAPA_1c43480): peptidoglycan hydrolase FlgJ [K02395]
  flgK (VAPA_1c43390): flagellar hook-associated protein 1 FlgK [K02396]
  flgL (VAPA_1c43380): flagellar hook-associated protein 3 FlgL [K02397]
  VAPA_1c43230: putative flagellin FliC [K02406]
  VAPA_1c43210: putative flagellar hook-associated protein 2 FliD [K02407]
  fliS (VAPA_1c43200): flagellar protein FliS [K02422]
  fliT (VAPA_1c43190): putative flagellar protein FliT [K02423]
  motA (VAPA_1c43140): motility protein A [K02556]
  VAPA_1c43130: putative motility protein B [K02557]
  flgM (VAPA_1c43580): putative flagellar biosynthesis anti-sigma factor FlgM [K02398]
  VAPA_1c43590: FlgN family protein [K02399]
  rpoD (VAPA_1c18490): RNA polymerase sigma factor RpoD [K03086]
  VAPA_1c43160: putative flagellar transcriptional activator FlhD [K02403]
  flhC (VAPA_1c43150): flagellar transcriptional activator FlhC [K02402]
  rpoN (VAPA_1c05460): RNA polymerase sigma-54 factor RpoN [K03092]
  fliA (VAPA_1c42990): RNA polymerase sigma factor for flagellar operon [K02405]
